Organism: Petunia axillaris
Source: MapMan bin assignment (PLAZA 5.0)

Polypeptide (7):
Peaxi162Scf00069g02012, Peaxi162Scf03768g00001, Peaxi162Scf00069g02011, Peaxi162Scf00059g00123, Peaxi162Scf00773g00011, Peaxi162Scf00129g00636, Peaxi162Scf00429g00081

MapMan bin: Phytohormone action > signalling peptides > NCRP (non-cysteine-rich-peptide) category > CLE-peptide activity
Identifier: 11.10.1.10
Parent bin: Phytohormone action > signalling peptides > NCRP (non-cysteine-rich-peptide) category
Child terms with annotated genes: Phytohormone action > signalling peptides > NCRP (non-cysteine-rich-peptide) category > CLE-peptide activity > CLE-precursor polypeptide (7)
